Organism: Mus musculus (translated from human by orthology)

Regulation collected from pathway and interaction resources:
- Cdk1 (Cyclin-dependent kinase 1) inhibits [this gene product] [PhosphoSite, REACH, SIGNOR, Sparser; PMID 26440888, 32345711, 32351706, 33105828, 33907180]
- Blk (Tyrosine-protein kinase Blk) inhibits [this gene product] [PhosphoSite, SIGNOR, Sparser; PMID 30356214, 31544964, 32516941, 33105828]
- Ppp6c (Serine/threonine-protein phosphatase 6 catalytic subunit) inhibits [this gene product] [SIGNOR; PMID 32474700]
- Syk (Tyrosine-protein kinase SYK) activates [this gene product] [SIGNOR; PMID 36252040]
- Trim41 (E3 ubiquitin-protein ligase TRIM41) activates [this gene product] [SIGNOR; PMID 29760876]
- Phosphorylation at Ser291 by Cdk1 [PhosphoSite, REACH, SIGNOR, Sparser; PMID 32351706, 33105828, 33907180]; Akt1 [PhosphoSite, REACH, Sparser; PMID 26440888, 33105828]
- Phosphorylation at Ser305 by Cdk1 [PhosphoSite, REACH, SIGNOR, Sparser; PMID 32351706, 33105828, 33907180]

Target: Cgas
Identifier: Q8C6L5
Protein name: Cyclic GMP-AMP synthase